A KEGG organism pathway
Organism: Ruminiclostridium papyrosolvens (Prokaryotes > Bacteria > Clostridia > Ruminiclostridium)
Projected from a reference pathway through KEGG orthologs, so not all of it need apply to this organism.

## Reaction sequence 1
Step 1: L-Serine => O-Acetyl-L-serine. L-Serine + Acetyl-CoA <=> O-Acetyl-L-serine + CoA (R00586, EC 2.3.1.30). Catalysed by serine O-acetyltransferase: cysE (P0092_20960).
Step 2: O-Acetyl-L-serine + Hydrogen sulfide => L-Cysteine. O-Acetyl-L-serine + Hydrogen sulfide <=> L-Cysteine + Acetate (R00897, EC 2.5.1.47). Catalysed by cysteine synthase: P0092_10350, cysK (P0092_20615).

## Reaction sequence 2 (genes listed for only part of it)
Step 1: Sulfate <=> Adenylyl sulfate. ATP + Sulfate <=> Diphosphate + Adenylyl sulfate (R00529, EC 2.7.7.4). Catalysed by bifunctional enzyme CysN/CysC: P0092_11400; sulfate adenylyltransferase subunit 2: P0092_11405.
Step 2: Adenylyl sulfate => 3'-Phosphoadenylyl sulfate. ATP + Adenylyl sulfate <=> ADP + 3'-Phosphoadenylyl sulfate (R00509, EC 2.7.1.25). Catalysed by bifunctional enzyme CysN/CysC: P0092_11400.
Step 3: 3'-Phosphoadenylyl sulfate => Sulfite. Thioredoxin + 3'-Phosphoadenylyl sulfate <=> Thioredoxin disulfide + Sulfite + Adenosine 3',5'-bisphosphate (R02021, EC 1.8.4.8). Catalysed by phosphoadenosine phosphosulfate reductase: P0092_11410.
Step 4: Sulfite <=> Hydrogen sulfide. Reaction R00858 or R00859. No gene is listed for this step.

## Further reactions
  3'-Phosphoadenylyl sulfate => Adenylyl sulfate. 3'-Phosphoadenylyl sulfate + H2O <=> Adenylyl sulfate + Orthophosphate (R00508, EC 3.1.3.7). Catalysed by bifunctional oligoribonuclease and PAP phosphatase NrnA: P0092_07595.
  L-Homoserine => O-Succinyl-L-homoserine. Succinyl-CoA + L-Homoserine <=> CoA + O-Succinyl-L-homoserine (R01777, EC 2.3.1.46). Catalysed by homoserine O-succinyltransferase/O-acetyltransferase: metA (P0092_21000).

## Other genes on the map
  P0092_11435: sulfate ABC transporter substrate-binding protein [K23163]
  cysT (P0092_11430): sulfate ABC transporter permease subunit CysT [K02046]
  cysW (P0092_11425): sulfate ABC transporter permease subunit CysW [K02047]
  P0092_11420: sulfate/molybdate ABC transporter ATP-binding protein [K02045; EC 7.3.2.3]

The pathway described above: Sulfur metabolism - Ruminiclostridium papyrosolvens
KEGG pathway rpay00920
Class: Metabolism > Energy metabolism

## Modules complete in this genome
  Cysteine biosynthesis, serine => cysteine (M00021)
